UDP-alpha-D-glucuronate biosynthesis in Ginsengibacter hankyongi

Class: Nucleotide-sugar biosynthesis. Proteins placed by automatic annotation (unreviewed entries).

Sub-pathway: UDP-alpha-D-glucuronate from UDP-alpha-D-glucose
Step 1 of 1: UDP-glucose 6-dehydrogenase (EC 1.1.1.22). Genes: FW778_10365 (A0A5J5IKK6)
  UDP-alpha-D-glucose + 2 NAD(+) + H2O = UDP-alpha-D-glucuronate + 2 NADH + 3 H(+) [RHEA:23596]
